Organism: Rubricella aquisinus. Proteins placed by automatic annotation (unreviewed entries).

Sub-pathway: FAD from FMN
Step 1 of 1: FAD synthase (EC 2.7.7.2); riboflavin kinase (EC 2.7.1.26). Genes: FHS89_000094 (A0A840WWL4)
  FMN + ATP + H(+) = FAD + diphosphate [RHEA:17237]
  riboflavin + ATP = FMN + ADP + H(+) [RHEA:14357]

Pathway: FAD biosynthesis (cofactor biosynthesis) in Rubricella aquisinus.
